RNA biosynthesis > RNA polymerase II-dependent transcription > transcription elongation > ELONGATOR transcription elongation complex > component ELP3
Spirodela polyrhiza, MapMan bin assignment (PLAZA 5.0)

Identifier: 15.3.5.2.3
Parent bin: RNA biosynthesis > RNA polymerase II-dependent transcription > transcription elongation > ELONGATOR transcription elongation complex

Genes assigned to this bin (1):
- Spipo20G0005200
